Organism: Mus musculus
Source: Rat Genome Database disease ontology annotations
Evidence codes: ISO sequence orthology

Genes annotated directly (1):
- Trmt5 (TRM5 tRNA methyltransferase 5): ISO from OMIM; ISO from ClinVar PMID:25741868

Disease: combined oxidative phosphorylation deficiency 26
A combined oxidative phosphorylation deficiency that has material basis in homozygous or compound heterozygous mutation in the TRMT5 gene on chromosome 14q23.1.
Identifier: DOID:0111490
Synonyms: COMBINED OXIDATIVE PHOSPHORYLATION DEFECT TYPE 26; COXPD26; peripheral neuropathy with variable spasticity, exercise intolerance, and developmental delay; PNSED; TRMT5-RELATED CONDITION
Parent terms: is a autosomal recessive disease; is a combined oxidative phosphorylation deficiency
